Pathway: Pyruvate metabolism - Spirosoma radiotolerans
KEGG pathway srd00620
Organism: Spirosoma radiotolerans (Prokaryotes > Bacteria > Bacteroidota > Spirosoma)
The steps and any description are KEGG's general ones. This genome's genes are matched to them by orthology.
Only part of this genome's gene assignments is listed here.
Class: Metabolism > Carbohydrate metabolism

Pyruvate oxidation, pyruvate => acetyl-CoA (module M00307, complete in this genome)
Step 1: Pyruvate + Thiamin diphosphate => 2-(alpha-Hydroxyethyl)thiamine diphosphate. Pyruvate + Thiamin diphosphate <=> 2-(alpha-Hydroxyethyl)thiamine diphosphate + CO2 (R00014, EC 1.2.4.1). Catalysed by pyruvate dehydrogenase E1 component subunit alpha: SD10_27105; pyruvate dehydrogenase E1 component subunit beta: SD10_27850.
Step 2: 2-(alpha-Hydroxyethyl)thiamine diphosphate + Enzyme N6-(lipoyl)lysine <=> [Dihydrolipoyllysine-residue acetyltransferase] S-acetyldihydrolipoyllysine + Thiamin diphosphate (R03270, EC 1.2.4.1). Catalysed by pyruvate dehydrogenase E1 component subunit alpha: SD10_27105; pyruvate dehydrogenase E1 component subunit beta: SD10_27850.
Step 3: [Dihydrolipoyllysine-residue acetyltransferase] S-acetyldihydrolipoyllysine <=> Acetyl-CoA + Enzyme N6-(dihydrolipoyl)lysine. Acetyl-CoA + Enzyme N6-(dihydrolipoyl)lysine <=> CoA + [Dihydrolipoyllysine-residue acetyltransferase] S-acetyldihydrolipoyllysine (R02569, EC 2.3.1.12). Catalysed by pyruvate dehydrogenase E2 component (dihydrolipoyllysine-residue acetyltransferase): SD10_06110.
  Alternative to steps 1-3: Pyruvate => Acetyl-CoA. Pyruvate + CoA + NAD+ <=> Acetyl-CoA + CO2 + NADH + H+ (R00209, EC 1.2.1.104). Catalysed by pyruvate dehydrogenase E1 component subunit alpha: SD10_27105; pyruvate dehydrogenase E1 component subunit beta: SD10_27850; dihydrolipoyl dehydrogenase: SD10_22845, SD10_25420; pyruvate dehydrogenase E2 component (dihydrolipoyllysine-residue acetyltransferase): SD10_06110.
Step 4: Enzyme N6-(dihydrolipoyl)lysine <=> Enzyme N6-(lipoyl)lysine. Enzyme N6-(dihydrolipoyl)lysine + NAD+ <=> Enzyme N6-(lipoyl)lysine + NADH + H+ (R07618, EC 1.8.1.4). Catalysed by dihydrolipoyl dehydrogenase: SD10_22845, SD10_25420.

Further reactions
  (S)-Malate <=> Pyruvate + CO2. (S)-Malate + NADP+ <=> Pyruvate + CO2 + NADPH + H+ (R00216, EC 1.1.1.40). Catalysed by malate dehydrogenase (oxaloacetate-decarboxylating)(NADP+): SD10_15585, SD10_17210.
  Oxaloacetate <=> (S)-Malate. (S)-Malate + NAD+ <=> Oxaloacetate + NADH + H+ (R00342, EC 1.1.1.37). Catalysed by malate dehydrogenase: SD10_24280.
  Phosphoenolpyruvate => Pyruvate. ATP + Pyruvate <=> ADP + Phosphoenolpyruvate (R00200, EC 2.7.1.40). Catalysed by pyruvate kinase: SD10_20515.
  Acetate <=> Acetyl adenylate. ATP + Acetate <=> Diphosphate + Acetyl adenylate (R00316, EC 6.2.1.1). Catalysed by acetyl-CoA synthetase: SD10_15500.
  Acetyl adenylate <=> Acetyl-CoA. Acetyl adenylate + CoA <=> AMP + Acetyl-CoA (R00236, EC 6.2.1.1). Catalysed by acetyl-CoA synthetase: SD10_15500.
  Acetyl-CoA => Acetoacetyl-CoA. 2 Acetyl-CoA <=> CoA + Acetoacetyl-CoA (R00238, EC 2.3.1.9). Catalysed by acetyl-CoA C-acetyltransferase: SD10_01235, SD10_16180.
  Pyruvate => Oxaloacetate. ATP + Pyruvate + HCO3- <=> ADP + Orthophosphate + Oxaloacetate (R00344, EC 6.4.1.1). Catalysed by pyruvate carboxylase: SD10_24035.
  Pyruvate => Acetate. Pyruvate + Ubiquinone + H2O <=> Acetate + Ubiquinol + CO2 (R03145, EC 1.2.5.1). Catalysed by pyruvate dehydrogenase (quinone): SD10_13550.
  Acetyl-CoA => Malonyl-CoA. ATP + Acetyl-CoA + HCO3- <=> ADP + Orthophosphate + Malonyl-CoA (R00742, EC 6.4.1.2). Catalysed by acetyl-CoA carboxylase, biotin carboxylase subunit: SD10_26545; acetyl-CoA carboxylase carboxyl transferase subunit alpha: SD10_14490; acetyl-CoA carboxylase carboxyl transferase subunit beta: SD10_23800.
  Phosphoenolpyruvate => Pyruvate. Nucleoside triphosphate + Pyruvate <=> NDP + Phosphoenolpyruvate (R02320, EC 2.7.1.40). Catalysed by pyruvate kinase: SD10_20515.
  (S)-Malate <=> Fumarate. (S)-Malate <=> Fumarate + H2O (R01082, EC 4.2.1.2). Catalysed by fumarate hydratase, class II: fumC (SD10_14390).
  (S)-Malate <=> Oxaloacetate. (S)-Malate + FAD <=> Oxaloacetate + FADH2 (R01257, EC 1.1.5.4). Catalysed by malate dehydrogenase (quinone): SD10_16220.
  Ethanol <=> Acetaldehyde. Ethanol + NADP+ <=> Acetaldehyde + NADPH + H+ (R00746, EC 1.1.1.2). Catalysed by alcohol dehydrogenase (NADP+): SD10_00125.
  Acetaldehyde <=> Acetate. Acetaldehyde + NAD+ + H2O <=> Acetate + NADH + H+ (R00710, EC 1.2.1.3). Catalysed by aldehyde dehydrogenase (NAD+): SD10_11145.
  Acetaldehyde <=> Acetate. Acetaldehyde + NADP+ + H2O <=> Acetate + NADPH + H+ (R00711, EC 1.2.1.-). Catalysed by aldehyde dehydrogenase: SD10_13180.
  Ethanol <=> Acetaldehyde. Ethanol + NAD+ <=> Acetaldehyde + NADH + H+ (R00754, EC 1.1.1.1). Catalysed by S-(hydroxymethyl)glutathione dehydrogenase / alcohol dehydrogenase: SD10_00115.
  (R)-S-Lactoylglutathione => (R)-Lactate. (R)-S-Lactoylglutathione + H2O <=> Glutathione + (R)-Lactate (R01736, EC 3.1.2.6). Catalysed by hydroxyacylglutathione hydrolase: SD10_17000, SD10_27810.
  (R)-S-Lactoylglutathione <=> Methylglyoxal. (R)-S-Lactoylglutathione <=> Glutathione + Methylglyoxal (R02530, EC 4.4.1.5). Catalysed by lactoylglutathione lyase: SD10_08430, SD10_11775.

Modules complete in this genome
  Pyruvate oxidation, pyruvate => acetyl-CoA (M00307)
